Organism: Pengzhenrongella sicca. Proteins placed by automatic annotation (unreviewed entries).

Sub-pathway: IMP from hypoxanthine
Step 1 of 1: hypoxanthine phosphoribosyltransferase (EC 2.4.2.8). Genes: hpt (J4E96_01695, A0A8A4ZEQ0)
  GMP + diphosphate = guanine + 5-phospho-alpha-D-ribose 1-diphosphate [RHEA:25424]
  IMP + diphosphate = hypoxanthine + 5-phospho-alpha-D-ribose 1-diphosphate [RHEA:17973]

Pathway: IMP biosynthesis via salvage pathway (purine metabolism) in Pengzhenrongella sicca.
